Psychrobacter_glaciei_S33_bc28_testmultiplegenomes (TheMEMOLab/SalmonMicrobialGenomeAtlas_SMGA): Folate biosynthesis
Organism: Psychrobacter glaciei
12 reactions and 13 genes.
The model file names no subsystems; reactions are grouped by the subsystem or pathway that their identifiers have in BiGG, VMH, KEGG or MetaCyc, so a group may be only a fragment of its pathway.

1. GTP 8 9 hydrolase (R_rxn00302), EC 3.5.4.16
   H2O + GTP => Formamidopyrimidine nucleoside triphosphate  (cytosol)
   Genes: Psychrobacter_glaciei_S33_bc28__testmultiplegenomes.RAST.CDS.452

2. formamidopyrimidine nucleoside triphosphate amidohydrolase (R_rxn03419), EC 3.5.4.16
   H2O + Formamidopyrimidine nucleoside triphosphate <=> H+ + Formate + 2,5-Diaminopyrimidine nucleoside triphosphate  (cytosol)
   Genes: Psychrobacter_glaciei_S33_bc28__testmultiplegenomes.RAST.CDS.452

3. 2 5 Diaminopyrimidine nucleoside triphosphate mutase (R_rxn03421), EC 3.5.4.16
   2,5-Diaminopyrimidine nucleoside triphosphate <=> 2,5-Diamino-6-(5-triphosphoryl-3,4-trihydroxy-2-oxopentyl)- amino-4-oxopyrimidine  (cytosol)
   Genes: Psychrobacter_glaciei_S33_bc28__testmultiplegenomes.RAST.CDS.452

4. 2 Amino 4 hydroxy 6 erythro 1 2 3 trihydroxypropyl dihydropteridine triphosphate hydrolase (R_rxn03174), EC 3.5.4.16
   2,5-Diamino-6-(5-triphosphoryl-3,4-trihydroxy-2-oxopentyl)- amino-4-oxopyrimidine => H2O + 2-Amino-4-hydroxy-6-(erythro-1,2,3-trihydroxypropyl)dihydropteridine triphosphate  (cytosol)
   Genes: Psychrobacter_glaciei_S33_bc28__testmultiplegenomes.RAST.CDS.644 or Psychrobacter_glaciei_S33_bc28__testmultiplegenomes.RAST.CDS.452

5. 2 Amino 4 hydroxy 6 erythro 1 2 3 trihydroxypropyl dihydropteridine triphosphate phosphohydrolase alkaline optimum (R_rxn03167), EC 3.1.3.1
   3 H2O + 2-Amino-4-hydroxy-6-(erythro-1,2,3-trihydroxypropyl)dihydropteridine triphosphate => 3 H+ + 3 Phosphate + Dihydroneopterin  (cytosol)
   Genes: (Psychrobacter_glaciei_S33_bc28__testmultiplegenomes.RAST.CDS.1707 or Psychrobacter_glaciei_S33_bc28__testmultiplegenomes.RAST.CDS.49) or Psychrobacter_glaciei_S33_bc28__testmultiplegenomes.RAST.CDS.2745

6. 2 amino 4 hydroxy 6 D erythro 1 2 3 trihydroxypropyl 7 8 dihydropteridine glycolaldehyde lyase (R_rxn02504), EC 4.1.2.25
   Dihydroneopterin <=> 6-hydroxymethyl dihydropterin + Glycolaldehyde  (cytosol)
   Genes: Psychrobacter_glaciei_S33_bc28__testmultiplegenomes.RAST.CDS.149

7. 2 amino 4 hydroxy 6 hydroxymethyl 7 8 dihydropteridine 4 aminobenzoate 2 amino 4 hydroxydihydropteridine 6 methenyltransferase (R_rxn02200), EC 2.5.1.15
   4-Aminobenzoate + 6-hydroxymethyl dihydropterin <=> H2O + Dihydropteroate  (cytosol)
   Genes: Psychrobacter_glaciei_S33_bc28__testmultiplegenomes.RAST.CDS.1226 or Psychrobacter_glaciei_S33_bc28__testmultiplegenomes.RAST.CDS.1905

8. 7 8 dihydropteroate L glutamate ligase ADP forming (R_rxn01603), EC 6.3.2.12, 6.3.2.17
   ATP + L-Glutamate + Dihydropteroate => H+ + ADP + Phosphate + 7,8-Dihydrofolate  (cytosol)
   Genes: Psychrobacter_glaciei_S33_bc28__testmultiplegenomes.RAST.CDS.2347 and Psychrobacter_glaciei_S33_bc28__testmultiplegenomes.RAST.CDS.2347

9. ATP 2 amino 4 hydroxy 6 hydroxymethyl 7 8 dihydropteridine 6 pyrophosphotransferase (R_rxn02503), EC 2.7.6.3
   ATP + 6-hydroxymethyl dihydropterin => H+ + AMP + 6-hydroxymethyl-dihydropterin pyrophosphate  (cytosol)
   Genes: Psychrobacter_glaciei_S33_bc28__testmultiplegenomes.RAST.CDS.1905

10. 2 amino 4 hydroxy 6 hydroxymethyl 7 8 dihydropteridine diphosphate 4 aminobenzoate 2 amino 4 hydroxydihydropteridine 6 methenyltransferase (R_rxn02201), EC 2.5.1.15
   4-Aminobenzoate + 6-hydroxymethyl-dihydropterin pyrophosphate => H+ + Diphosphate + Dihydropteroate  (cytosol)
   Genes: Psychrobacter_glaciei_S33_bc28__testmultiplegenomes.RAST.CDS.1226 or Psychrobacter_glaciei_S33_bc28__testmultiplegenomes.RAST.CDS.1905

11. chorismate L glutamine aminotransferase (R_rxn01257), EC 2.6.1.85
   L-Glutamine + Chorismate <=> L-Glutamate + 4-amino-4-deoxychorismate  (cytosol)
   Genes: Psychrobacter_glaciei_S33_bc28__testmultiplegenomes.RAST.CDS.469 or (Psychrobacter_glaciei_S33_bc28__testmultiplegenomes.RAST.CDS.1415 or Psychrobacter_glaciei_S33_bc28__testmultiplegenomes.RAST.CDS.1414)

12. 4 amino 4 deoxychorismate pyruvate lyase (R_rxn03841), EC 4.1.3.38
   4-amino-4-deoxychorismate => H+ + Pyruvate + 4-Aminobenzoate  (cytosol)
   Genes: Psychrobacter_glaciei_S33_bc28__testmultiplegenomes.RAST.CDS.1936